Toluene degradation in Prevotella vespertina
Subsystem of 2608404.3 (emmamglass/ProbioticsAndWomensHealth), a genome-scale metabolic model of Prevotella vespertina. It holds 4 reactions and 2 genes.
The model file names no subsystems; reactions are grouped by the subsystem or pathway that their identifiers have in BiGG, VMH, KEGG or MetaCyc, so a group may be only a fragment of its pathway.
Gene identifiers with a prefix, such as thc:TCCBUS3UF1_17280, appear to be sequence matches in KEGG and can belong to other species.

1. Dienelactone Hydrolase, EC 3.1.1.45
   2-Chloro-5-methyl-cis-dienelactone + H2O ⇌ 2-Chloro-5-methylmaleylacetate + H+  (cytosol)
   Genes: thc:TCCBUS3UF1_17280

2. Dienelactone Hydrolase, EC 3.1.1.45
   3-Chloro-2-methylmaleylacetate + H+ → 3-Chloro-2-methyldienelactone + H2O  (cytosol)
   Genes: thc:TCCBUS3UF1_17280

3. Toluene,NADPH:oxogen oxidoreductase (2-hydroxylating), EC 1.14.13.7
   Toluol + NADPH + O2 + H+ → o-Cresol + H2O + NADP  (cytosol)
   Genes: psyg:AK825_07395

4. o-Cresol,NADPH:oxogen oxidoreductase (2-hydroxylating), EC 1.14.13.7
   NADPH + O2 + H+ + o-Cresol → H2O + NADP + 3-Methylcatechol  (cytosol)
   Genes: psyg:AK825_07395

Genes: thc:TCCBUS3UF1_17280, psyg:AK825_07395